Carbohydrate-active enzymes of one genome, by CAZy family (locus or protein name [GenBank protein]).
Glycoside Hydrolases (GH) in 596 proteins; GlycosylTransferases (GT) in 732 proteins; Polysaccharide Lyases (PL) in 24 proteins; Carbohydrate Esterases (CE) in 66 proteins; Auxiliary Activitys (AA) in 62 proteins; Carbohydrate-Binding Modules (CBM) in 132 proteins

GH1 (39): CB5_LOCUS16355 (fragment) [VUW65772.1]; CB5_LOCUS23244 (fragment) [VUW72659.1]; CB5_LOCUS16665 (fragment) [VUW66081.1]; CB5_LOCUS18736 (fragment) [VUW68151.1]; CB5_LOCUS17767 (fragment) [VUW67182.1]; CB5_LOCUS16511 (fragment) [VUW65928.1]; CB5_LOCUS22942 (fragment) [VUW72357.1]; CB5_LOCUS17496 (fragment) [VUW66911.1]; CB5_LOCUS12034 (fragment) [VUW61454.1]; CB5_LOCUS9027 (fragment) [VUW58448.1]; CB5_LOCUS9871 (fragment) [VUW59292.1]; CB5_LOCUS9629 (fragment) [VUW59050.1]; CB5_LOCUS9872 (fragment) [VUW59293.1]; CB5_LOCUS10066 (fragment) [VUW59487.1]; CB5_LOCUS2354 (fragment) [VUW51777.1]; CB5_LOCUS21131 (fragment) [CAD1837920.1]; CB5_LOCUS22218 (fragment) [CAD1839007.1]; CB5_LOCUS26958 [CAD1843747.1]; CB5_LOCUS20912 (fragment) [CAD1837701.1]; CB5_LOCUS20704 (fragment) [CAD1837493.1]; CB5_LOCUS26960 [CAD1843749.1]; CB5_LOCUS23271 (fragment) [CAD1840060.1]; CB5_LOCUS21624 [CAD1838413.1]; CB5_LOCUS3031 (fragment) [CAD1819820.1]; CB5_LOCUS26959 (fragment) [CAD1843748.1]; CB5_LOCUS21395 (fragment) [CAD1838184.1]; CB5_LOCUS12405 (fragment) [CAD1829194.1]; CB5_LOCUS12410 [CAD1829199.1]; CB5_LOCUS15351 (fragment) [CAD1832140.1]; CB5_LOCUS15568 (fragment) [CAD1832357.1]; CB5_LOCUS16506 [CAD1833295.1]; CB5_LOCUS12700 [CAD1829489.1]; CB5_LOCUS11666 (fragment) [CAD1828455.1]; CB5_LOCUS12697 [CAD1829486.1]; CB5_LOCUS18933 (fragment) [CAD1835722.1]; CB5_LOCUS11686 (fragment) [CAD1828475.1]; CB5_LOCUS15332 (fragment) [CAD1832121.1]; CB5_LOCUS15410 [CAD1832199.1]; CB5_LOCUS18196 (fragment) [CAD1834985.1]
GH1+GH1 (2): CB5_LOCUS21317 (fragment) [VUW70732.1]; CB5_LOCUS24413 (fragment) [VUW73828.1]
GH2 (4): CB5_LOCUS8921 [VUW58342.1]; CB5_LOCUS13117 [VUW62537.1]; CB5_LOCUS16757 [CAD1833546.1]; CB5_LOCUS11523 [CAD1828312.1]
GH3 (17): CB5_LOCUS24789 (fragment) [VUW74204.1]; CB5_LOCUS8724 (fragment) [VUW58145.1]; CB5_LOCUS8762 [VUW58183.1]; CB5_LOCUS4212 (fragment) [VUW53635.1]; CB5_LOCUS7917 (fragment) [VUW57339.1]; CB5_LOCUS12954 [CAD1829743.1]; CB5_LOCUS13193 (fragment) [CAD1829982.1]; CB5_LOCUS5099 (fragment) [CAD1821888.1]; CB5_LOCUS27461 (fragment) [CAD1844250.1]; CB5_LOCUS5098 [CAD1821887.1]; CB5_LOCUS61 [CAD1816850.1]; CB5_LOCUS5335 [CAD1822124.1]; CB5_LOCUS11865 (fragment) [CAD1828654.1]; CB5_LOCUS10094 [CAD1826883.1]; CB5_LOCUS11286 [CAD1828075.1]; CB5_LOCUS9613 [CAD1826402.1]; CB5_LOCUS11824 (fragment) [CAD1828613.1]
GH5 (26): CB5_LOCUS15470 (fragment) [VUW64887.1]; CB5_LOCUS24145 [VUW73560.1]; CB5_LOCUS15428 (fragment) [VUW64845.1]; CB5_LOCUS15469 (fragment) [VUW64886.1]; CB5_LOCUS513 [VUW49938.1]; CB5_LOCUS5700 (fragment) [VUW55123.1]; CB5_LOCUS5558 [VUW54981.1]; CB5_LOCUS7984 [VUW57406.1]; CB5_LOCUS26420 [CAD1843209.1]; CB5_LOCUS670 [CAD1817459.1]; CB5_LOCUS19595 [CAD1836384.1]; CB5_LOCUS19649 (fragment) [CAD1836438.1]; CB5_LOCUS5085 (fragment) [CAD1821874.1]; CB5_LOCUS20148 [CAD1836937.1]; CB5_LOCUS19648 [CAD1836437.1]; CB5_LOCUS20147 [CAD1836936.1]; CB5_LOCUS19594 (fragment) [CAD1836383.1]; CB5_LOCUS10158 [CAD1826947.1]; CB5_LOCUS7072 [CAD1823861.1]; CB5_LOCUS7144 (fragment) [CAD1823933.1]; CB5_LOCUS10167 [CAD1826956.1]; CB5_LOCUS10235 [CAD1827024.1]; CB5_LOCUS10306 (fragment) [CAD1827095.1]; CB5_LOCUS8350 [CAD1825139.1]; CB5_LOCUS7349 (fragment) [CAD1824138.1]; CB5_LOCUS12105 [CAD1828894.1]
GH5+GH5 (1): CB5_LOCUS15901 (fragment) [VUW65318.1]
GH9 (42): CB5_LOCUS20086 (fragment) [VUW69501.1]; CB5_LOCUS22743 (fragment) [VUW72158.1]; CB5_LOCUS18836 (fragment) [VUW68251.1]; CB5_LOCUS13540 (fragment) [VUW62959.1]; CB5_LOCUS9343 [VUW58764.1]; CB5_LOCUS8147 [VUW57569.1]; CB5_LOCUS9053 [VUW58474.1]; CB5_LOCUS4862 [VUW54285.1]; CB5_LOCUS3606 (fragment) [VUW53029.1]; CB5_LOCUS7765 (fragment) [VUW57187.1]; CB5_LOCUS25374 [CAD1842163.1]; CB5_LOCUS4563 [CAD1821352.1]; CB5_LOCUS22738 (fragment) [CAD1839527.1]; CB5_LOCUS4333 (fragment) [CAD1821122.1]; CB5_LOCUS25306 [CAD1842095.1]; CB5_LOCUS25348 (fragment) [CAD1842137.1]; CB5_LOCUS25375 (fragment) [CAD1842164.1]; CB5_LOCUS23820 [CAD1840609.1]; CB5_LOCUS25347 [CAD1842136.1]; CB5_LOCUS22737 (fragment) [CAD1839526.1]; CB5_LOCUS22679 (fragment) [CAD1839468.1]; CB5_LOCUS20176 (fragment) [CAD1836965.1]; CB5_LOCUS23924 (fragment) [CAD1840713.1]; CB5_LOCUS23818 [CAD1840607.1]; CB5_LOCUS23925 (fragment) [CAD1840714.1]; CB5_LOCUS19876 [CAD1836665.1]; CB5_LOCUS19881 (fragment) [CAD1836670.1]; CB5_LOCUS4553 [CAD1821342.1]; CB5_LOCUS22680 (fragment) [CAD1839469.1]; CB5_LOCUS4638 (fragment) [CAD1821427.1]; CB5_LOCUS22736 (fragment) [CAD1839525.1]; CB5_LOCUS25376 (fragment) [CAD1842165.1]; CB5_LOCUS6271 [CAD1823060.1]; CB5_LOCUS13914 (fragment) [CAD1830703.1]; CB5_LOCUS9931 (fragment) [CAD1826720.1]; CB5_LOCUS11711 [CAD1828500.1]; CB5_LOCUS9779 (fragment) [CAD1826568.1]; CB5_LOCUS10390 [CAD1827179.1]; CB5_LOCUS17303 (fragment) [CAD1834092.1]; CB5_LOCUS12027 [CAD1828816.1]; CB5_LOCUS16325 (fragment) [CAD1833114.1]; CB5_LOCUS17250 (fragment) [CAD1834039.1]
GH9+CBM49 (3): CB5_LOCUS3438 (fragment) [VUW52861.1]; CB5_LOCUS26502 (fragment) [CAD1843291.1]; CB5_LOCUS4334 (fragment) [CAD1821123.1]
GH10 (8): CB5_LOCUS14398 [VUW63815.1]; CB5_LOCUS21704 (fragment) [VUW71119.1]; CB5_LOCUS21706 (fragment) [VUW71121.1]; CB5_LOCUS27356 (fragment) [CAD1844145.1]; CB5_LOCUS27451 (fragment) [CAD1844240.1]; CB5_LOCUS27353 (fragment) [CAD1844142.1]; CB5_LOCUS27448 (fragment) [CAD1844237.1]; CB5_LOCUS27450 (fragment) [CAD1844239.1]
GH13 (16): CB5_LOCUS17129 (fragment) [VUW66544.1]; CB5_LOCUS17126 (fragment) [VUW66541.1]; CB5_LOCUS14551 [VUW63968.1]; CB5_LOCUS6193 (fragment) [VUW55616.1]; CB5_LOCUS8044 (fragment) [VUW57466.1]; CB5_LOCUS9670 (fragment) [VUW59091.1]; CB5_LOCUS6194 (fragment) [VUW55617.1]; CB5_LOCUS21743 [CAD1838532.1]; CB5_LOCUS21748 (fragment) [CAD1838537.1]; CB5_LOCUS27141 (fragment) [CAD1843930.1]; CB5_LOCUS18403 [CAD1835192.1]; CB5_LOCUS10297 (fragment) [CAD1827086.1]; CB5_LOCUS12466 (fragment) [CAD1829255.1]; CB5_LOCUS10226 (fragment) [CAD1827015.1]; CB5_LOCUS7965 (fragment) [CAD1824754.1]; CB5_LOCUS10227 (fragment) [CAD1827016.1]
GH14 (14): CB5_LOCUS15152 (fragment) [VUW64569.1]; CB5_LOCUS14401 (fragment) [VUW63818.1]; CB5_LOCUS13000 (fragment) [VUW62420.1]; CB5_LOCUS13001 (fragment) [VUW62421.1]; CB5_LOCUS4036 [CAD1820825.1]; CB5_LOCUS2402 (fragment) [CAD1819191.1]; CB5_LOCUS2491 (fragment) [CAD1819280.1]; CB5_LOCUS22444 (fragment) [CAD1839233.1]; CB5_LOCUS2401 (fragment) [CAD1819190.1]; CB5_LOCUS16598 [CAD1833387.1]; CB5_LOCUS19280 [CAD1836069.1]; CB5_LOCUS16597 [CAD1833386.1]; CB5_LOCUS16567 (fragment) [CAD1833356.1]; CB5_LOCUS13972 (fragment) [CAD1830761.1]
GH16 (41): CB5_LOCUS16198 [VUW65615.1]; CB5_LOCUS14731 [VUW64148.1]; CB5_LOCUS11977 (fragment) [VUW61397.1]; CB5_LOCUS8406 [VUW57828.1]; CB5_LOCUS8409 (fragment) [VUW57831.1]; CB5_LOCUS10934 [VUW60354.1]; CB5_LOCUS1860 (fragment) [VUW51283.1]; CB5_LOCUS7611 (fragment) [VUW57033.1]; CB5_LOCUS2383 [CAD1819172.1]; CB5_LOCUS23480 [CAD1840269.1]; CB5_LOCUS5527 [CAD1822316.1]; CB5_LOCUS19909 (fragment) [CAD1836698.1]; CB5_LOCUS26680 (fragment) [CAD1843469.1]; CB5_LOCUS26839 (fragment) [CAD1843628.1]; CB5_LOCUS28010 [CAD1844799.1]; CB5_LOCUS24137 (fragment) [CAD1840926.1]; CB5_LOCUS26681 (fragment) [CAD1843470.1]; CB5_LOCUS20590 [CAD1837379.1]; CB5_LOCUS20537 [CAD1837326.1]; CB5_LOCUS22220 (fragment) [CAD1839009.1]; CB5_LOCUS2475 [CAD1819264.1]; CB5_LOCUS26631 [CAD1843420.1]; CB5_LOCUS28274 (fragment) [CAD1845063.1]; CB5_LOCUS27956 [CAD1844745.1]; CB5_LOCUS7462 (fragment) [CAD1824251.1]; CB5_LOCUS15333 [CAD1832122.1]; CB5_LOCUS18657 [CAD1835446.1]; CB5_LOCUS10817 (fragment) [CAD1827606.1]; CB5_LOCUS10810 [CAD1827599.1]; CB5_LOCUS8131 [CAD1824920.1]; CB5_LOCUS8125 [CAD1824914.1]; CB5_LOCUS10719 (fragment) [CAD1827508.1]; CB5_LOCUS10717 [CAD1827506.1]; CB5_LOCUS10005 (fragment) [CAD1826794.1]; CB5_LOCUS10818 (fragment) [CAD1827607.1]; CB5_LOCUS9772 (fragment) [CAD1826561.1]; CB5_LOCUS10720 [CAD1827509.1]; CB5_LOCUS10714 (fragment) [CAD1827503.1]; CB5_LOCUS15352 (fragment) [CAD1832141.1]; CB5_LOCUS10812 [CAD1827601.1]; CB5_LOCUS13984 [CAD1830773.1]
GH16+GH16 (2): CB5_LOCUS18528 (fragment) [VUW67943.1]; CB5_LOCUS23482 [CAD1840271.1]
GH17 (53): CB5_LOCUS21420 (fragment) [VUW70835.1]; CB5_LOCUS18844 [VUW68259.1]; CB5_LOCUS15067 (fragment) [VUW64484.1]; CB5_LOCUS14925 (fragment) [VUW64342.1]; CB5_LOCUS23342 (fragment) [VUW72757.1]; CB5_LOCUS17111 (fragment) [VUW66526.1]; CB5_LOCUS14147 (fragment) [VUW63565.1]; CB5_LOCUS15410 (fragment) [VUW64827.1]; CB5_LOCUS24637 [VUW74052.1]; CB5_LOCUS16216 (fragment) [VUW65633.1]; CB5_LOCUS876 [VUW50300.1]; CB5_LOCUS7020 (fragment) [VUW56443.1]; CB5_LOCUS12103 (fragment) [VUW61523.1]; CB5_LOCUS5305 (fragment) [VUW54728.1]; CB5_LOCUS12389 (fragment) [CAB5264084.1]; CB5_LOCUS20555 (fragment) [CAD1837344.1]; CB5_LOCUS27083 (fragment) [CAD1843872.1]; CB5_LOCUS1097 [CAD1817886.1]; CB5_LOCUS23830 [CAD1840619.1]; CB5_LOCUS365 (fragment) [CAD1817154.1]; CB5_LOCUS446 (fragment) [CAD1817235.1]; CB5_LOCUS23909 (fragment) [CAD1840698.1]; CB5_LOCUS444 (fragment) [CAD1817233.1]; CB5_LOCUS21726 (fragment) [CAD1838515.1]; CB5_LOCUS5303 (fragment) [CAD1822092.1]; CB5_LOCUS1827 (fragment) [CAD1818616.1]; CB5_LOCUS2963 (fragment) [CAD1819752.1]; CB5_LOCUS22543 (fragment) [CAD1839332.1]; CB5_LOCUS3672 (fragment) [CAD1820461.1]; CB5_LOCUS26487 [CAD1843276.1]; CB5_LOCUS21107 [CAD1837896.1]; CB5_LOCUS450 (fragment) [CAD1817239.1]; CB5_LOCUS3674 (fragment) [CAD1820463.1]; CB5_LOCUS2353 [CAD1819142.1]; CB5_LOCUS21037 (fragment) [CAD1837826.1]; CB5_LOCUS24860 (fragment) [CAD1841649.1]; CB5_LOCUS11101 [CAD1827890.1]; CB5_LOCUS8293 (fragment) [CAD1825082.1]; CB5_LOCUS18916 (fragment) [CAD1835705.1]; CB5_LOCUS8279 (fragment) [CAD1825068.1]; CB5_LOCUS10280 (fragment) [CAD1827069.1]; CB5_LOCUS9119 (fragment) [CAD1825908.1]; CB5_LOCUS19201 [CAD1835990.1]; CB5_LOCUS15483 (fragment) [CAD1832272.1]; CB5_LOCUS16886 (fragment) [CAD1833675.1]; CB5_LOCUS6795 (fragment) [CAD1823584.1]; CB5_LOCUS18695 [CAD1835484.1]; CB5_LOCUS17961 (fragment) [CAD1834750.1]; CB5_LOCUS18793 [CAD1835582.1]; CB5_LOCUS18844 (fragment) [CAD1835633.1]; CB5_LOCUS10281 (fragment) [CAD1827070.1]; CB5_LOCUS14747 (fragment) [CAD1831536.1]; CB5_LOCUS9117 (fragment) [CAD1825906.1]
GH17+CBM43 (21): CB5_LOCUS19498 (fragment) [VUW68913.1]; CB5_LOCUS22622 [VUW72037.1]; CB5_LOCUS18683 [VUW68098.1]; CB5_LOCUS18648 (fragment) [VUW68063.1]; CB5_LOCUS25106 [CAD1841895.1]; CB5_LOCUS5304 (fragment) [CAD1822093.1]; CB5_LOCUS2428 (fragment) [CAD1819217.1]; CB5_LOCUS845 (fragment) [CAD1817634.1]; CB5_LOCUS23634 [CAD1840423.1]; CB5_LOCUS22336 (fragment) [CAD1839125.1]; CB5_LOCUS4254 (fragment) [CAD1821043.1]; CB5_LOCUS23509 (fragment) [CAD1840298.1]; CB5_LOCUS23597 [CAD1840386.1]; CB5_LOCUS22542 (fragment) [CAD1839331.1]; CB5_LOCUS22568 [CAD1839357.1]; CB5_LOCUS10345 (fragment) [CAD1827134.1]; CB5_LOCUS15819 (fragment) [CAD1832608.1]; CB5_LOCUS15814 (fragment) [CAD1832603.1]; CB5_LOCUS17137 (fragment) [CAD1833926.1]; CB5_LOCUS7377 (fragment) [CAD1824166.1]; CB5_LOCUS15484 (fragment) [CAD1832273.1]
GH17+GH17 (1): CB5_LOCUS11577 (fragment) [CAD1828366.1]
GH17+GH17+GH17 (1): CB5_LOCUS11589 (fragment) [CAD1828378.1]
GH18 (12): CB5_LOCUS23431 [VUW72846.1]; CB5_LOCUS15577 (fragment) [VUW64994.1]; CB5_LOCUS15065 [VUW64482.1]; CB5_LOCUS24059 [VUW73474.1]; CB5_LOCUS881 (fragment) [VUW50305.1]; CB5_LOCUS19774 (fragment) [CAD1836563.1]; CB5_LOCUS1094 (fragment) [CAD1817883.1]; CB5_LOCUS1099 [CAD1817888.1]; CB5_LOCUS17323 (fragment) [CAD1834112.1]; CB5_LOCUS17270 [CAD1834059.1]; CB5_LOCUS18301 (fragment) [CAD1835090.1]; CB5_LOCUS17271 (fragment) [CAD1834060.1]
GH18+GH18 (1): CB5_LOCUS24911 (fragment) [CAD1841700.1]
GH19 (13): CB5_LOCUS14561 [VUW63978.1]; CB5_LOCUS22996 (fragment) [VUW72411.1]; CB5_LOCUS3557 (fragment) [VUW52980.1]; CB5_LOCUS3523 (fragment) [VUW52946.1]; CB5_LOCUS26744 [CAD1843533.1]; CB5_LOCUS4448 (fragment) [CAD1821237.1]; CB5_LOCUS4491 [CAD1821280.1]; CB5_LOCUS4496 (fragment) [CAD1821285.1]; CB5_LOCUS4449 [CAD1821238.1]; CB5_LOCUS4494 [CAD1821283.1]; CB5_LOCUS4498 [CAD1821287.1]; CB5_LOCUS18416 [CAD1835205.1]; CB5_LOCUS11848 [CAD1828637.1]
GH20 (5): CB5_LOCUS23626 (fragment) [CAD1840415.1]; CB5_LOCUS23605 (fragment) [CAD1840394.1]; CB5_LOCUS15677 [CAD1832466.1]; CB5_LOCUS11952 (fragment) [CAD1828741.1]; CB5_LOCUS15402 (fragment) [CAD1832191.1]
GH27 (11): CB5_LOCUS21796 [VUW71211.1]; CB5_LOCUS13153 (fragment) [VUW62573.1]; CB5_LOCUS2583 (fragment) [VUW52006.1]; CB5_LOCUS27572 [CAD1844361.1]; CB5_LOCUS3271 [CAD1820060.1]; CB5_LOCUS25068 [CAD1841857.1]; CB5_LOCUS27535 [CAD1844324.1]; CB5_LOCUS19457 (fragment) [CAD1836246.1]; CB5_LOCUS16291 (fragment) [CAD1833080.1]; CB5_LOCUS19459 [CAD1836248.1]; CB5_LOCUS19458 (fragment) [CAD1836247.1]
GH28 (72): CB5_LOCUS14220 (fragment) [VUW63638.1]; CB5_LOCUS16477 (fragment) [VUW65894.1]; CB5_LOCUS17328 (fragment) [VUW66743.1]; CB5_LOCUS13719 (fragment) [VUW63137.1]; CB5_LOCUS16972 (fragment) [VUW66388.1]; CB5_LOCUS23347 (fragment) [VUW72762.1]; CB5_LOCUS22132 (fragment) [VUW71547.1]; CB5_LOCUS14658 (fragment) [VUW64076.1]; CB5_LOCUS12898 (fragment) [VUW62318.1]; CB5_LOCUS2586 (fragment) [VUW52009.1]; CB5_LOCUS4225 (fragment) [VUW53648.1]; CB5_LOCUS12029 (fragment) [VUW61449.1]; CB5_LOCUS11209 (fragment) [VUW60629.1]; CB5_LOCUS114 (fragment) [VUW49540.1]; CB5_LOCUS9080 [VUW58501.1]; CB5_LOCUS4014 [VUW53437.1]; CB5_LOCUS12125 (fragment) [VUW61545.1]; CB5_LOCUS7183 (fragment) [VUW56605.1]; CB5_LOCUS5618 (fragment) [VUW55041.1]; CB5_LOCUS26508 (fragment) [CAD1843297.1]; CB5_LOCUS22077 [CAD1838866.1]; CB5_LOCUS12927 (fragment) [CAD1829716.1]; CB5_LOCUS5092 [CAD1821881.1]; CB5_LOCUS25801 (fragment) [CAD1842590.1]; CB5_LOCUS138 (fragment) [CAD1816927.1]; CB5_LOCUS21515 (fragment) [CAD1838304.1]; CB5_LOCUS152 [CAD1816941.1]; CB5_LOCUS12795 (fragment) [CAD1829584.1]; CB5_LOCUS22001 (fragment) [CAD1838790.1]; CB5_LOCUS3121 [CAD1819910.1]; CB5_LOCUS20868 [CAD1837657.1]; CB5_LOCUS12928 (fragment) [CAD1829717.1]; CB5_LOCUS27813 (fragment) [CAD1844602.1]; CB5_LOCUS3120 (fragment) [CAD1819909.1]; CB5_LOCUS3275 [CAD1820064.1]; CB5_LOCUS4401 (fragment) [CAD1821190.1]; CB5_LOCUS22000 (fragment) [CAD1838789.1]; CB5_LOCUS5348 (fragment) [CAD1822137.1]; CB5_LOCUS27933 [CAD1844722.1]; CB5_LOCUS11811 [CAD1828600.1]; CB5_LOCUS14452 (fragment) [CAD1831241.1]; CB5_LOCUS14561 (fragment) [CAD1831350.1]; CB5_LOCUS15405 [CAD1832194.1]; CB5_LOCUS14470 (fragment) [CAD1831259.1]; CB5_LOCUS6113 (fragment) [CAD1822902.1]; CB5_LOCUS14454 [CAD1831243.1]; CB5_LOCUS10477 (fragment) [CAD1827266.1]; CB5_LOCUS18418 (fragment) [CAD1835207.1]; CB5_LOCUS6061 [CAD1822850.1]; CB5_LOCUS8581 [CAD1825370.1]; CB5_LOCUS14456 [CAD1831245.1]; CB5_LOCUS15504 [CAD1832293.1]; CB5_LOCUS11744 [CAD1828533.1]; CB5_LOCUS18603 (fragment) [CAD1835392.1]; CB5_LOCUS18031 (fragment) [CAD1834820.1]; CB5_LOCUS11202 [CAD1827991.1]; CB5_LOCUS16491 (fragment) [CAD1833280.1]; CB5_LOCUS14164 (fragment) [CAD1830953.1]; CB5_LOCUS14451 [CAD1831240.1]; CB5_LOCUS7258 (fragment) [CAD1824047.1]; CB5_LOCUS18050 (fragment) [CAD1834839.1]; CB5_LOCUS15404 (fragment) [CAD1832193.1]; CB5_LOCUS14583 (fragment) [CAD1831372.1]; CB5_LOCUS9304 [CAD1826093.1]; CB5_LOCUS11140 (fragment) [CAD1827929.1]; CB5_LOCUS14331 (fragment) [CAD1831120.1]; CB5_LOCUS14455 (fragment) [CAD1831244.1]; CB5_LOCUS11876 (fragment) [CAD1828665.1]; CB5_LOCUS11810 (fragment) [CAD1828599.1]; CB5_LOCUS10588 (fragment) [CAD1827377.1]; CB5_LOCUS17463 [CAD1834252.1]; CB5_LOCUS18534 (fragment) [CAD1835323.1]
GH28+GH28 (3): CB5_LOCUS14584 (fragment) [CAD1831373.1]; CB5_LOCUS14450 [CAD1831239.1]; CB5_LOCUS14585 (fragment) [CAD1831374.1]
GH29 (5): CB5_LOCUS22159 (fragment) [VUW71574.1]; CB5_LOCUS4831 (fragment) [CAD1821620.1]; CB5_LOCUS28006 [CAD1844795.1]; CB5_LOCUS4832 (fragment) [CAD1821621.1]; CB5_LOCUS27952 (fragment) [CAD1844741.1]
GH31 (9): CB5_LOCUS23158 (fragment) [CAD1839947.1]; CB5_LOCUS28324 [CAD1845113.1]; CB5_LOCUS23191 (fragment) [CAD1839980.1]; CB5_LOCUS17815 (fragment) [CAD1834604.1]; CB5_LOCUS15742 [CAD1832531.1]; CB5_LOCUS15268 (fragment) [CAD1832057.1]; CB5_LOCUS17814 (fragment) [CAD1834603.1]; CB5_LOCUS6077 [CAD1822866.1]; CB5_LOCUS15267 (fragment) [CAD1832056.1]
GH32 (13): CB5_LOCUS6168 (fragment) [VUW55591.1]; CB5_LOCUS27661 (fragment) [CAD1844450.1]; CB5_LOCUS27662 (fragment) [CAD1844451.1]; CB5_LOCUS14380 (fragment) [CAD1831169.1]; CB5_LOCUS7913 (fragment) [CAD1824702.1]; CB5_LOCUS7916 (fragment) [CAD1824705.1]; CB5_LOCUS7934 (fragment) [CAD1824723.1]; CB5_LOCUS7938 (fragment) [CAD1824727.1]; CB5_LOCUS7935 (fragment) [CAD1824724.1]; CB5_LOCUS7917 (fragment) [CAD1824706.1]; CB5_LOCUS7939 (fragment) [CAD1824728.1]; CB5_LOCUS7937 (fragment) [CAD1824726.1]; CB5_LOCUS14361 (fragment) [CAD1831150.1]
GH33 (3): CB5_LOCUS25028 (fragment) [VUW74443.1]; CB5_LOCUS1899 [VUW51322.1]; CB5_LOCUS2438 [CAD1819227.1]
GH35 (18): CB5_LOCUS23230 [VUW72645.1]; CB5_LOCUS22665 (fragment) [VUW72080.1]; CB5_LOCUS21249 [VUW70664.1]; CB5_LOCUS23408 (fragment) [VUW72823.1]; CB5_LOCUS2725 (fragment) [VUW52148.1]; CB5_LOCUS10736 [VUW60156.1]; CB5_LOCUS5824 (fragment) [VUW55247.1]; CB5_LOCUS2146 [CAD1818935.1]; CB5_LOCUS26847 [CAD1843636.1]; CB5_LOCUS1356 (fragment) [CAD1818145.1]; CB5_LOCUS3439 (fragment) [CAD1820228.1]; CB5_LOCUS2147 [CAD1818936.1]; CB5_LOCUS13695 [CAD1830484.1]; CB5_LOCUS13738 (fragment) [CAD1830527.1]; CB5_LOCUS7464 [CAD1824253.1]; CB5_LOCUS13697 (fragment) [CAD1830486.1]; CB5_LOCUS13737 [CAD1830526.1]; CB5_LOCUS13698 (fragment) [CAD1830487.1]
GH36 (15): CB5_LOCUS17769 [VUW67184.1]; CB5_LOCUS78 [VUW49504.1]; CB5_LOCUS12830 (fragment) [VUW62250.1]; CB5_LOCUS7682 [VUW57104.1]; CB5_LOCUS26121 (fragment) [CAD1842910.1]; CB5_LOCUS1843 (fragment) [CAD1818632.1]; CB5_LOCUS99 [CAD1816888.1]; CB5_LOCUS22561 [CAD1839350.1]; CB5_LOCUS22534 [CAD1839323.1]; CB5_LOCUS26143 [CAD1842932.1]; CB5_LOCUS26120 (fragment) [CAD1842909.1]; CB5_LOCUS10971 [CAD1827760.1]; CB5_LOCUS10930 (fragment) [CAD1827719.1]; CB5_LOCUS9842 [CAD1826631.1]; CB5_LOCUS16418 (fragment) [CAD1833207.1]
GH37 (4): CB5_LOCUS14762 [VUW64179.1]; CB5_LOCUS18687 [CAD1835476.1]; CB5_LOCUS18685 [CAD1835474.1]; CB5_LOCUS18674 [CAD1835463.1]
GH38 (6): CB5_LOCUS23745 [VUW73160.1]; CB5_LOCUS3681 (fragment) [CAD1820470.1]; CB5_LOCUS3640 (fragment) [CAD1820429.1]; CB5_LOCUS3641 (fragment) [CAD1820430.1]; CB5_LOCUS9800 [CAD1826589.1]; CB5_LOCUS9793 [CAD1826582.1]
GH43 (2): CB5_LOCUS15630 (fragment) [CAD1832419.1]; CB5_LOCUS15652 [CAD1832441.1]
GH47 (10): CB5_LOCUS19716 (fragment) [VUW69131.1]; CB5_LOCUS18539 (fragment) [VUW67954.1]; CB5_LOCUS10629 [VUW60049.1]; CB5_LOCUS24914 [CAD1841703.1]; CB5_LOCUS23490 [CAD1840279.1]; CB5_LOCUS6387 (fragment) [CAD1823176.1]; CB5_LOCUS6382 (fragment) [CAD1823171.1]; CB5_LOCUS13576 [CAD1830365.1]; CB5_LOCUS13457 [CAD1830246.1]; CB5_LOCUS10004 [CAD1826793.1]
GH51 (6): CB5_LOCUS12797 [VUW62217.1]; CB5_LOCUS414 [VUW49839.1]; CB5_LOCUS541 [CAD1817330.1]; CB5_LOCUS546 [CAD1817335.1]; CB5_LOCUS580 [CAD1817369.1]; CB5_LOCUS16385 [CAD1833174.1]
GH77 (1): CB5_LOCUS22798 (fragment) [VUW72213.1]
GH79 (9): CB5_LOCUS12199 [VUW61619.1]; CB5_LOCUS8528 [VUW57949.1]; CB5_LOCUS2662 (fragment) [CAD1819451.1]; CB5_LOCUS406 (fragment) [CAD1817195.1]; CB5_LOCUS21119 (fragment) [CAD1837908.1]; CB5_LOCUS15577 [CAD1832366.1]; CB5_LOCUS14491 (fragment) [CAD1831280.1]; CB5_LOCUS9009 [CAD1825798.1]; CB5_LOCUS10988 [CAD1827777.1]
GH85 (1): CB5_LOCUS12053 (fragment) [CAD1828842.1]
GH89 (5): CB5_LOCUS13115 (fragment) [VUW62535.1]; CB5_LOCUS6510 (fragment) [CAD1823299.1]; CB5_LOCUS9808 (fragment) [CAD1826597.1]; CB5_LOCUS6511 (fragment) [CAD1823300.1]; CB5_LOCUS16753 [CAD1833542.1]
GH95 (1): CB5_LOCUS21095 (fragment) [CAD1837884.1]
GH100 (11): CB5_LOCUS15730 (fragment) [VUW65147.1]; CB5_LOCUS24532 [VUW73947.1]; CB5_LOCUS18389 [VUW67804.1]; CB5_LOCUS1057 (fragment) [VUW50481.1]; CB5_LOCUS20066 [CAD1836855.1]; CB5_LOCUS1514 [CAD1818303.1]; CB5_LOCUS1323 (fragment) [CAD1818112.1]; CB5_LOCUS23297 [CAD1840086.1]; CB5_LOCUS26791 [CAD1843580.1]; CB5_LOCUS12934 (fragment) [CAD1829723.1]; CB5_LOCUS19939 [CAD1836728.1]
GH116 (3): CB5_LOCUS25380 [CAD1842169.1]; CB5_LOCUS25354 [CAD1842143.1]; CB5_LOCUS26975 (fragment) [CAD1843764.1]
GH123 (1): CB5_LOCUS15676 [CAD1832465.1]
GH146 (2): CB5_LOCUS14469 [CAD1831258.1]; CB5_LOCUS14562 [CAD1831351.1]
GH152 (29): CB5_LOCUS14851 [VUW64268.1]; CB5_LOCUS19525 (fragment) [VUW68940.1]; CB5_LOCUS10372 (fragment) [VUW59792.1]; CB5_LOCUS6714 (fragment) [VUW56137.1]; CB5_LOCUS10367 [VUW59787.1]; CB5_LOCUS3366 (fragment) [CAB5255064.1]; CB5_LOCUS21951 [CAD1838740.1]; CB5_LOCUS2801 [CAD1819590.1]; CB5_LOCUS21896 [CAD1838685.1]; CB5_LOCUS20512 (fragment) [CAD1837301.1]; CB5_LOCUS27132 [CAD1843921.1]; CB5_LOCUS861 (fragment) [CAD1817650.1]; CB5_LOCUS831 [CAD1817620.1]; CB5_LOCUS2798 (fragment) [CAD1819587.1]; CB5_LOCUS27138 (fragment) [CAD1843927.1]; CB5_LOCUS13277 [CAD1830066.1]; CB5_LOCUS2799 [CAD1819588.1]; CB5_LOCUS2802 [CAD1819591.1]; CB5_LOCUS4210 (fragment) [CAD1820999.1]; CB5_LOCUS2800 (fragment) [CAD1819589.1]; CB5_LOCUS4549 [CAD1821338.1]; CB5_LOCUS13282 [CAD1830071.1]; CB5_LOCUS4548 [CAD1821337.1]; CB5_LOCUS18225 (fragment) [CAD1835014.1]; CB5_LOCUS5729 (fragment) [CAD1822518.1]; CB5_LOCUS8651 (fragment) [CAD1825440.1]; CB5_LOCUS18829 [CAD1835618.1]; CB5_LOCUS13387 [CAD1830176.1]; CB5_LOCUS10877 (fragment) [CAD1827666.1]
GH152+GH152 (1): CB5_LOCUS2797 [CAD1819586.1]
GH188 (1): CB5_LOCUS3906 (fragment) [CAD1820695.1]
GHnc (4): CB5_LOCUS17356 [CAD1834145.1]; CB5_LOCUS18845 (fragment) [CAD1835634.1]; CB5_LOCUS14453 [CAD1831242.1]; CB5_LOCUS6408 (fragment) [CAD1823197.1]
GT1 (109): CB5_LOCUS24164 (fragment) [VUW73579.1]; CB5_LOCUS22197 (fragment) [VUW71612.1]; CB5_LOCUS22194 (fragment) [VUW71609.1]; CB5_LOCUS13546 (fragment) [VUW62965.1]; CB5_LOCUS22507 (fragment) [VUW71922.1]; CB5_LOCUS17435 (fragment) [VUW66850.1]; CB5_LOCUS21550 (fragment) [VUW70965.1]; CB5_LOCUS14294 (fragment) [VUW63712.1]; CB5_LOCUS13711 (fragment) [VUW63130.1]; CB5_LOCUS21537 (fragment) [VUW70952.1]; CB5_LOCUS21519 (fragment) [VUW70934.1]; CB5_LOCUS21536 (fragment) [VUW70951.1]; CB5_LOCUS7951 (fragment) [VUW57373.1]; CB5_LOCUS1316 (fragment) [VUW50740.1]; CB5_LOCUS4203 (fragment) [VUW53626.1]; CB5_LOCUS10215 (fragment) [VUW59636.1]; CB5_LOCUS888 [VUW50312.1]; CB5_LOCUS10214 (fragment) [VUW59635.1]; CB5_LOCUS1408 (fragment) [VUW50833.1]; CB5_LOCUS3145 (fragment) [VUW52568.1]; CB5_LOCUS1319 (fragment) [VUW50743.1]; CB5_LOCUS1729 (fragment) [VUW51153.1]; CB5_LOCUS7421 (fragment) [VUW56843.1]; CB5_LOCUS1409 [VUW50832.1]; CB5_LOCUS4916 (fragment) [VUW54339.1]; CB5_LOCUS9940 (fragment) [VUW59361.1]; CB5_LOCUS4884 (fragment) [VUW54307.1]; CB5_LOCUS5326 (fragment) [CAD1822115.1]; CB5_LOCUS1112 [CAD1817901.1]; CB5_LOCUS2226 (fragment) [CAD1819015.1]; CB5_LOCUS26019 (fragment) [CAD1842808.1]; CB5_LOCUS23561 [CAD1840350.1]; CB5_LOCUS20248 [CAD1837037.1]; CB5_LOCUS21135 (fragment) [CAD1837924.1]; CB5_LOCUS1694 (fragment) [CAD1818483.1]; CB5_LOCUS24931 [CAD1841720.1]; CB5_LOCUS26179 [CAD1842968.1]; CB5_LOCUS24926 (fragment) [CAD1841715.1]; CB5_LOCUS26254 (fragment) [CAD1843043.1]; CB5_LOCUS2202 [CAD1818991.1]; CB5_LOCUS1696 (fragment) [CAD1818485.1]; CB5_LOCUS26836 [CAD1843625.1]; CB5_LOCUS2170 [CAD1818959.1]; CB5_LOCUS889 [CAD1817678.1]; CB5_LOCUS5325 (fragment) [CAD1822114.1]; CB5_LOCUS24960 (fragment) [CAD1841749.1]; CB5_LOCUS27224 [CAD1844013.1]; CB5_LOCUS1695 [CAD1818484.1]; CB5_LOCUS20312 (fragment) [CAD1837101.1]; CB5_LOCUS5365 [CAD1822154.1]; CB5_LOCUS3991 (fragment) [CAD1820780.1]; CB5_LOCUS13090 (fragment) [CAD1829879.1]; CB5_LOCUS27243 (fragment) [CAD1844032.1]; CB5_LOCUS21505 (fragment) [CAD1838294.1]; CB5_LOCUS4675 (fragment) [CAD1821464.1]; CB5_LOCUS28060 [CAD1844849.1]; CB5_LOCUS26224 [CAD1843013.1]; CB5_LOCUS2228 [CAD1819017.1]; CB5_LOCUS1593 [CAD1818382.1]; CB5_LOCUS22688 (fragment) [CAD1839477.1]; CB5_LOCUS22503 [CAD1839292.1]; CB5_LOCUS26252 (fragment) [CAD1843041.1]; CB5_LOCUS2651 (fragment) [CAD1819440.1]; CB5_LOCUS3979 [CAD1820768.1]; CB5_LOCUS28061 (fragment) [CAD1844850.1]; CB5_LOCUS26273 [CAD1843062.1]; CB5_LOCUS13089 (fragment) [CAD1829878.1]; CB5_LOCUS27179 (fragment) [CAD1843968.1]; CB5_LOCUS22166 [CAD1838955.1]; CB5_LOCUS2227 (fragment) [CAD1819016.1]; CB5_LOCUS22134 [CAD1838923.1]; CB5_LOCUS1592 [CAD1818381.1]; CB5_LOCUS21506 (fragment) [CAD1838295.1]; CB5_LOCUS25509 [CAD1842298.1]; CB5_LOCUS27204 [CAD1843993.1]; CB5_LOCUS2094 [CAD1818883.1]; CB5_LOCUS21136 (fragment) [CAD1837925.1]; CB5_LOCUS4611 (fragment) [CAD1821400.1]; CB5_LOCUS26253 (fragment) [CAD1843042.1]; CB5_LOCUS10127 (fragment) [CAD1826916.1]; CB5_LOCUS17456 (fragment) [CAD1834245.1]; CB5_LOCUS17257 [CAD1834046.1]; CB5_LOCUS7274 (fragment) [CAD1824063.1]; CB5_LOCUS8731 (fragment) [CAD1825520.1]; CB5_LOCUS10124 (fragment) [CAD1826913.1]; CB5_LOCUS17442 [CAD1834231.1]; CB5_LOCUS7273 (fragment) [CAD1824062.1]; CB5_LOCUS17256 (fragment) [CAD1834045.1]; CB5_LOCUS10123 (fragment) [CAD1826912.1]; CB5_LOCUS10126 (fragment) [CAD1826915.1]; CB5_LOCUS18041 (fragment) [CAD1834830.1]; CB5_LOCUS8732 (fragment) [CAD1825521.1]; CB5_LOCUS7266 (fragment) [CAD1824055.1]; CB5_LOCUS18059 [CAD1834848.1]; CB5_LOCUS17258 (fragment) [CAD1834047.1]; CB5_LOCUS8620 [CAD1825409.1]; CB5_LOCUS7265 (fragment) [CAD1824054.1]; CB5_LOCUS6309 (fragment) [CAD1823098.1]; CB5_LOCUS19249 [CAD1836038.1]; CB5_LOCUS12312 (fragment) [CAD1829101.1]; CB5_LOCUS17309 (fragment) [CAD1834098.1]; CB5_LOCUS10125 (fragment) [CAD1826914.1]; CB5_LOCUS17033 (fragment) [CAD1833822.1]; CB5_LOCUS6338 (fragment) [CAD1823127.1]; CB5_LOCUS8733 (fragment) [CAD1825522.1]; CB5_LOCUS14597 (fragment) [CAD1831386.1]; CB5_LOCUS11073 (fragment) [CAD1827862.1]; CB5_LOCUS18104 (fragment) [CAD1834893.1]; CB5_LOCUS16919 (fragment) [CAD1833708.1]
GT1+GT1 (1): CB5_LOCUS17405 (fragment) [CAD1834194.1]
GT2 (57): CB5_LOCUS23910 (fragment) [VUW73325.1]; CB5_LOCUS24316 (fragment) [VUW73731.1]; CB5_LOCUS22485 [VUW71900.1]; CB5_LOCUS24939 (fragment) [VUW74354.1]; CB5_LOCUS22991 [VUW72406.1]; CB5_LOCUS22772 [VUW72187.1]; CB5_LOCUS17719 [VUW67134.1]; CB5_LOCUS24592 (fragment) [VUW74007.1]; CB5_LOCUS10985 [VUW60405.1]; CB5_LOCUS1491 (fragment) [VUW50915.1]; CB5_LOCUS7856 [VUW57278.1]; CB5_LOCUS1377 [VUW50800.1]; CB5_LOCUS6541 [VUW55964.1]; CB5_LOCUS951 (fragment) [VUW50375.1]; CB5_LOCUS1204 [CAD1817993.1]; CB5_LOCUS1797 (fragment) [CAD1818586.1]; CB5_LOCUS4054 [CAD1820843.1]; CB5_LOCUS1661 [CAD1818450.1]; CB5_LOCUS3739 (fragment) [CAD1820528.1]; CB5_LOCUS149 (fragment) [CAD1816938.1]; CB5_LOCUS4053 (fragment) [CAD1820842.1]; CB5_LOCUS28354 (fragment) [CAD1845143.1]; CB5_LOCUS3604 [CAD1820393.1]; CB5_LOCUS4052 (fragment) [CAD1820841.1]; CB5_LOCUS2746 [CAD1819535.1]; CB5_LOCUS28353 (fragment) [CAD1845142.1]; CB5_LOCUS24622 [CAD1841411.1]; CB5_LOCUS5301 (fragment) [CAD1822090.1]; CB5_LOCUS1181 [CAD1817970.1]; CB5_LOCUS150 (fragment) [CAD1816939.1]; CB5_LOCUS136 [CAD1816925.1]; CB5_LOCUS28285 [CAD1845074.1]; CB5_LOCUS22485 [CAD1839274.1]; CB5_LOCUS1796 (fragment) [CAD1818585.1]; CB5_LOCUS4051 (fragment) [CAD1820840.1]; CB5_LOCUS23312 [CAD1840101.1]; CB5_LOCUS3605 [CAD1820394.1]; CB5_LOCUS9824 [CAD1826613.1]; CB5_LOCUS15187 [CAD1831976.1]; CB5_LOCUS14237 [CAD1831026.1]; CB5_LOCUS7656 [CAD1824445.1]; CB5_LOCUS19339 [CAD1836128.1]; CB5_LOCUS8787 (fragment) [CAD1825576.1]; CB5_LOCUS11062 [CAD1827851.1]; CB5_LOCUS8395 [CAD1825184.1]; CB5_LOCUS14031 [CAD1830820.1]; CB5_LOCUS9703 [CAD1826492.1]; CB5_LOCUS8829 [CAD1825618.1]; CB5_LOCUS7673 (fragment) [CAD1824462.1]; CB5_LOCUS19305 (fragment) [CAD1836094.1]; CB5_LOCUS7314 [CAD1824103.1]; CB5_LOCUS10032 [CAD1826821.1]; CB5_LOCUS9659 [CAD1826448.1]; CB5_LOCUS8436 [CAD1825225.1]; CB5_LOCUS11080 [CAD1827869.1]; CB5_LOCUS18402 (fragment) [CAD1835191.1]; CB5_LOCUS14884 (fragment) [CAD1831673.1]
GT2+GT2 (2): CB5_LOCUS9658 [CAD1826447.1]; CB5_LOCUS9702 [CAD1826491.1]

The entry described above is Ananas comosus var. bracteatus (part 1 of 3).